7,8-dihydroneopterin triphosphate biosynthesis in Chloropsis hardwickii

Class: Cofactor biosynthesis. Proteins placed by automatic annotation (unreviewed entries).

Sub-pathway: 7,8-dihydroneopterin triphosphate from GTP
Step 1 of 1: GTP cyclohydrolase I (EC 3.5.4.16). Genes: Gch1 (CHLHAR_R13958, A0A850VDI8)
  GTP + H2O = 7,8-dihydroneopterin 3'-triphosphate + formate + H(+) [RHEA:17473]
